Organism: Sphingopyxis bauzanensis. Proteins placed by automatic annotation (unreviewed entries).

Member: glycine hydroxymethyltransferase (EC 2.1.2.1); D-alanine 2-hydroxymethyltransferase (EC 2.1.2.7). Genes: glyA (CDQ92_11680, A0A246JR24)
  (6R)-5,10-methylene-5,6,7,8-tetrahydrofolate + glycine + H2O = (6S)-5,6,7,8-tetrahydrofolate + L-serine [RHEA:15481]
  (6R)-5,10-methylene-5,6,7,8-tetrahydrofolate + D-alanine + H2O = 2-methylserine + (6S)-5,6,7,8-tetrahydrofolate [RHEA:10064]
Member: methylenetetrahydrofolate reductase (NADH) (EC 1.5.1.54); methylenetetrahydrofolate reductase [NAD(P)H] (EC 1.5.1.20). Genes: metF (CDQ92_05740, A0A246K2N0)
  (6S)-5-methyl-5,6,7,8-tetrahydrofolate + NAD(+) = (6R)-5,10-methylene-5,6,7,8-tetrahydrofolate + NADH + H(+) [RHEA:19821]
Member: methylenetetrahydrofolate dehydrogenase (NADP(+)) (EC 1.5.1.5); methenyltetrahydrofolate cyclohydrolase (EC 3.5.4.9). Genes: folD (CDQ92_18195, A0A246JQE7)
  (6R)-5,10-methylene-5,6,7,8-tetrahydrofolate + NADP(+) = (6R)-5,10-methenyltetrahydrofolate + NADPH [RHEA:22812]
  (6R)-5,10-methenyltetrahydrofolate + H2O = (6R)-10-formyltetrahydrofolate + H(+) [RHEA:23700]

Pathway: tetrahydrofolate interconversion (one-carbon metabolism) in Sphingopyxis bauzanensis.
